Organism: Parvibaculum lavamentivorans DS-1. Proteins placed by automatic annotation (unreviewed entries).

Member: ribonucleoside-diphosphate reductase (EC 1.17.4.1). Genes: Plav_0504 (A7HQE4), Plav_0505 (A7HQE5)
  a 2'-deoxyribonucleoside 5'-diphosphate + [thioredoxin]-disulfide + H2O = a ribonucleoside 5'-diphosphate + [thioredoxin]-dithiol [RHEA:23252]

Pathway: DNA replication (genetic information processing) in Parvibaculum lavamentivorans DS-1.
